EMBL GEMs Celeribacter halophilus CGMCC 1 8891: Galactose metabolism
Organism: Celeribacter halophilus CGMCC 1 8891
4 reactions and 2 genes.
The model file names no subsystems; reactions are grouped by the subsystem or pathway that their identifiers have in BiGG, VMH, KEGG or MetaCyc, so a group may be only a fragment of its pathway.

- Alpha-D-Galactose 1-phosphate + H+ + UTP <=> Diphosphate + UDPgalactose in the cytosol. Galactose 1 phosphate uridylyltransferase (EC 2.7.7.64), no gene assigned.
- H2O + Raffinose => D-Galactose + Sucrose in the cytosol. Raffinose galactohydrolase (EC 3.2.1.22), encoded by LX82_RS05485.
- H2O + Tryptophanyl-beta-D-glucuronide => D-Glucuronate + H+ + L-Tryptophan in the cytosol. Beta-glucuronidase (tryptophanyl), encoded by LX82_RS05445.
- L-Tryptophan + UDP-D-glucuronate <=> UDP + Tryptophanyl-beta-D-glucuronide in the cytosol. Glucuronosyltransferase (tryptophanyl), no gene assigned.

Genes: LX82_RS05445, LX82_RS05485